Organism: Setaria viridis
Source: MapMan bin assignment (PLAZA 5.0)

Genes assigned to this bin (1):
- LOC117836251 (FAD-linked sulfhydryl oxidase ERV1)

MapMan bin: Protein modification > cysteine disulfide formation > mitochondrion > sulfhydryl oxidase (ERV1)
Identifier: 18.12.3.1
Parent bin: Protein modification > cysteine disulfide formation > mitochondrion
